Carbohydrate-active enzymes of one genome, by CAZy family (locus or protein name [GenBank protein]).
Glycoside Hydrolases (GH) in 3 proteins; GlycosylTransferases (GT) in 25 proteins; Carbohydrate Esterases (CE) in 1 proteins; Carbohydrate-Binding Modules (CBM) in 1 proteins

GH23
  G3T47_04275 [QIW68433.1]
GH23+CBM50
  G3T47_03370 [QIW68280.1]
GHnc
  G3T47_07705 [QIW69059.1]
GT2
  G3T47_05790 [QIW68702.1]
  G3T47_07280 [QIW68984.1]
  G3T47_05820 [QIW68708.1]
  G3T47_05740 (PglI) [QIW68692.1]
  G3T47_05775 [QIW68699.1]
  G3T47_07155 [QIW68961.1]
GT4
  G3T47_05780 [QIW68700.1]
  G3T47_05745 (PglH) [QIW68693.1]
  G3T47_05735 (PglJ) [QIW68691.1]
  G3T47_05725 (PglA) [QIW68689.1]
GT9
  G3T47_05765 (WaaC) [QIW68697.1]
  G3T47_05825 [QIW68709.1]
GT19
  G3T47_01380 [QIW67913.1]
GT25
  G3T47_05785 [QIW68701.1]
GT28
  G3T47_05310 (MurG) [QIW68609.1]
GT30
  G3T47_03650 [QIW68329.1]
GT42
  G3T47_05795 [QIW68703.1]
  G3T47_07250 [QIW68978.1]
GT51
  G3T47_02695 [QIW68155.1]
GT66
  G3T47_05730 (PglB) [QIW68690.1]
GT107+GT107
  G3T47_07115 [QIW68953.1]
GT119
  G3T47_06490 [QIW68841.1]
  G3T47_05305 (FtsW) [QIW68608.1]
GTnc
  G3T47_06640 (PseG) [QIW68865.1]
  G3T47_07185 [QIW68965.1]
CE11
  G3T47_00645 [QIW67781.1]

The entry described above is Campylobacter jejuni ZS004.